# Protein biosynthesis > ribosome biogenesis > rRNA biosynthesis > post-transcriptional rRNA modification > pseudouridylation

Organism: Triticum aestivum
Source: MapMan bin assignment (PLAZA 5.0)

Protein biosynthesis > ribosome biogenesis > rRNA biosynthesis > post-transcriptional rRNA modification > pseudouridylation > H/ACA small nucleolar ribonucleoprotein (snoRNP) rRNA pseudouridylation complex (19):
LOC123187822, LOC123137457, LOC123044067, LOC123051942, LOC123086038, LOC123051941, LOC123127783, LOC123138960, LOC123187823, LOC123065747, LOC123127759, LOC123061579, LOC123097243, LOC123182535, LOC123144814, LOC123058638, LOC123137490, LOC123144844, LOC123079348

Protein biosynthesis > ribosome biogenesis > rRNA biosynthesis > post-transcriptional rRNA modification > pseudouridylation > rRNA pseudouridine synthase (RsuA) (3):
- LOC123084911 (putative ribosomal large subunit pseudouridine synthase SVR1, chloroplastic)
- LOC123093178 (putative ribosomal large subunit pseudouridine synthase SVR1, chloroplastic)
- LOC123098445 (putative ribosomal large subunit pseudouridine synthase SVR1, chloroplastic)

Identifier: 17.1.1.2.2
Parent bin: Protein biosynthesis > ribosome biogenesis > rRNA biosynthesis > post-transcriptional rRNA modification
Child terms with annotated genes: Protein biosynthesis > ribosome biogenesis > rRNA biosynthesis > post-transcriptional rRNA modification > pseudouridylation > H/ACA small nucleolar ribonucleoprotein (snoRNP) rRNA pseudouridylation complex (19); Protein biosynthesis > ribosome biogenesis > rRNA biosynthesis > post-transcriptional rRNA modification > pseudouridylation > rRNA pseudouridine synthase (RsuA) (3)
